Aminoacyl-tRNA synthetases in Methylosinus trichosporium OB3b

Genome GCF_002752655.1 (Alphaproteobacteria); 20 of 26 orthologous groups present.

- AlaS, Alanyl-tRNA synthetase (COG0013; EC 6.1.1.7): CQW49_RS11135 (WP_003614645.1, 897 aa)
  tRNA(Ala) + L-alanine + ATP = L-alanyl-tRNA(Ala) + AMP + diphosphate
- ArgS, Arginyl-tRNA synthetase (COG0018; EC 6.1.1.19): CQW49_RS06220 (WP_003614152.1, 592 aa)
  tRNA(Arg) + L-arginine + ATP = L-arginyl-tRNA(Arg) + AMP + diphosphate
- AspS, Aspartyl-tRNA synthetase (COG0173; EC 6.1.1.12): CQW49_RS19850 (WP_003609569.1, 592 aa)
  tRNA(Asp) + L-aspartate + ATP = L-aspartyl-tRNA(Asp) + AMP + diphosphate
- CysS, Cysteinyl-tRNA synthetase (COG0215; EC 6.1.1.16): CQW49_RS16455 (WP_003613066.1, 485 aa)
  tRNA(Cys) + L-cysteine + ATP = L-cysteinyl-tRNA(Cys) + AMP + diphosphate
- GatA, Asp-tRNAAsn/Glu-tRNAGln amidotransferase A subunit or related amidase (COG0154; EC 6.3.5.7): CQW49_RS00575 (WP_003611167.1, 397 aa), CQW49_RS01100 (WP_003610877.1, 499 aa)
  L-glutamyl-tRNA(Gln) + L-glutamine + ATP + H2O = L-glutaminyl-tRNA(Gln) + L-glutamate + ADP + phosphate + H(+)
- GatB, Asp-tRNAAsn/Glu-tRNAGln amidotransferase B subunit (COG0064): CQW49_RS01110 (WP_003610874.1, 490 aa)
- GatC, Asp-tRNAAsn/Glu-tRNAGln amidotransferase C subunit (COG0721): CQW49_RS01095 (WP_003610878.1, 95 aa)
- GlyS, Glycyl-tRNA synthetase beta subunit (COG0751; EC 6.1.1.14): CQW49_RS10595 (WP_003610000.1, 778 aa)
  tRNA(Gly) + glycine + ATP = glycyl-tRNA(Gly) + AMP + diphosphate
- GlyQ, Glycyl-tRNA synthetase alpha subunit (COG0752; EC 6.1.1.14): CQW49_RS21020 (WP_024749431.1, 301 aa)
  tRNA(Gly) + glycine + ATP = glycyl-tRNA(Gly) + AMP + diphosphate
- HisS, Histidyl-tRNA synthetase (COG0124; EC 6.1.1.21): CQW49_RS13080 (WP_003609123.1, 497 aa)
  tRNA(His) + L-histidine + ATP = L-histidyl-tRNA(His) + AMP + diphosphate + H(+)
- IleS, Isoleucyl-tRNA synthetase (COG0060; EC 6.1.1.5): CQW49_RS20490 (WP_003611560.1, 1037 aa)
  tRNA(Ile) + L-isoleucine + ATP = L-isoleucyl-tRNA(Ile) + AMP + diphosphate
- LeuS, Leucyl-tRNA synthetase (COG0495; EC 6.1.1.4): CQW49_RS10965 (WP_003609872.1, 871 aa)
  tRNA(Leu) + L-leucine + ATP = L-leucyl-tRNA(Leu) + AMP + diphosphate
- PheS, Phenylalanyl-tRNA synthetase alpha subunit (COG0016; EC 6.1.1.20): CQW49_RS15795 (WP_003610093.1, 360 aa)
  tRNA(Phe) + L-phenylalanine + ATP = L-phenylalanyl-tRNA(Phe) + AMP + diphosphate + H(+)
- PheT, Phenylalanyl-tRNA synthetase beta subunit (COG0072; EC 6.1.1.20): CQW49_RS15785 (WP_003610098.1, 806 aa)
  tRNA(Phe) + L-phenylalanine + ATP = L-phenylalanyl-tRNA(Phe) + AMP + diphosphate + H(+)
- ProS, Prolyl-tRNA synthetase (COG0442; EC 6.1.1.15): CQW49_RS16685 (WP_003614377.1, 514 aa)
  tRNA(Pro) + L-proline + ATP = L-prolyl-tRNA(Pro) + AMP + diphosphate
- SerS, Seryl-tRNA synthetase (COG0172; EC 6.1.1.11): CQW49_RS02200 (WP_003609815.1, 440 aa), CQW49_RS03080 (WP_003611004.1, 303 aa)
  (1) tRNA(Ser) + L-serine + ATP = L-seryl-tRNA(Ser) + AMP + diphosphate + H(+). (2) tRNA(Sec) + L-serine + ATP = L-seryl-tRNA(Sec) + AMP + diphosphate + H(+)
- TrpS, Tryptophanyl-tRNA synthetase (COG0180; EC 6.1.1.2): CQW49_RS04345 (WP_003613099.1, 344 aa)
  tRNA(Trp) + L-tryptophan + ATP = L-tryptophyl-tRNA(Trp) + AMP + diphosphate + H(+)
- TyrS, Tyrosyl-tRNA synthetase (COG0162; EC 6.1.1.1): CQW49_RS02260 (WP_024749347.1, 421 aa)
  tRNA(Tyr) + L-tyrosine + ATP = L-tyrosyl-tRNA(Tyr) + AMP + diphosphate + H(+)
- ThrS, Threonyl-tRNA synthetase (COG0441; EC 6.1.1.3): CQW49_RS16010 (WP_003611732.1, 643 aa)
  tRNA(Thr) + L-threonine + ATP = L-threonyl-tRNA(Thr) + AMP + diphosphate + H(+)
- ValS, Valyl-tRNA synthetase (COG0525; EC 6.1.1.9): CQW49_RS08640 (WP_004448298.1, 904 aa)
  tRNA(Val) + L-valine + ATP = L-valyl-tRNA(Val) + AMP + diphosphate
Not found in this genome: AsnS (COG0017), GRS1 (COG0423), LysU (COG1190), LysS (COG1384), MetG (COG0143), SepRS (COG2024)
